Organism: Cryobacterium suzukii. Proteins placed by automatic annotation (unreviewed entries).

Other members. Genes: E3T39_12225 (A0A4R9AEW1)

Pathway: GDP-alpha-D-mannose biosynthesis (nucleotide-sugar biosynthesis) in Cryobacterium suzukii.
